A KEGG organism pathway
Organism: Paenalkalicoccus suaedae (Prokaryotes > Bacteria > Bacilli > Paenalkalicoccus)
The steps and any description are KEGG's general ones. This genome's genes are matched to them by orthology.

Interactions and regulation (reference wiring, genes placed by orthology):
  FLK61_30530 [MMAB] activates Cob(II)alamin by binding.
  Cobamide coenzyme binds meaB.

Genes:
  FLK61_30530: cob(I)yrinic acid a,c-diamide adenosyltransferase [K00798; EC 2.5.1.17]
  meaB (FLK61_39980): methylmalonyl Co-A mutase-associated GTPase MeaB [K07588; EC 3.6.5.-]

This pathway is Cobalamin transport and metabolism - Paenalkalicoccus suaedae.
KEGG pathway psua04980
Class: Organismal Systems > Digestive system
